A KEGG organism pathway
Organism: Sphingomonas aerolata (Prokaryotes > Bacteria > Alphaproteobacteria > Sphingomonas)
Genes are placed on KEGG's reference pathway by orthology. The organism may not use every step.

Reaction sequence 1:
Step 1: Uroporphyrinogen III => Precorrin 2. 2 S-Adenosyl-L-methionine + Uroporphyrinogen III <=> 2 S-Adenosyl-L-homocysteine + Precorrin 2 (R03194, EC 2.1.1.107). Catalysed by uroporphyrin-III C-methyltransferase: cobA (NEF64_06505), cobA (NEF64_06930).
Step 2: Precorrin 2 => Precorrin 3A. S-Adenosyl-L-methionine + Precorrin 2 <=> S-Adenosyl-L-homocysteine + Precorrin 3A + H+ (R03948, EC 2.1.1.130). Catalysed by precorrin-2/cobalt-factor-2 C20-methyltransferase: cobI (NEF64_06470).
Step 3: Precorrin 3A => Precorrin 3B. Precorrin 3A + Oxygen + NADH + H+ <=> Precorrin 3B + NAD+ + H2O (R05217, EC 1.14.13.83). Catalysed by precorrin-3B synthase: NEF64_06460.
Step 4: Precorrin 3B => Precorrin 4. S-Adenosyl-L-methionine + Precorrin 3B <=> S-Adenosyl-L-homocysteine + Precorrin 4 (R05180, EC 2.1.1.131). Catalysed by precorrin-3B C17-methyltransferase / cobalt-factor III methyltransferase: cobJ (NEF64_06475).
Step 5: Precorrin 4 => Precorrin 5. S-Adenosyl-L-methionine + Precorrin 4 <=> S-Adenosyl-L-homocysteine + Precorrin 5 (R05181, EC 2.1.1.133). Catalysed by precorrin-4/cobalt-precorrin-4 C11-methyltransferase: cobM (NEF64_06495).
Step 6: Precorrin 5 => Precorrin 6X. Precorrin 6X + Acetate + S-Adenosyl-L-homocysteine <=> Precorrin 5 + S-Adenosyl-L-methionine + H2O (R05219, EC 2.1.1.152). Catalysed by precorrin-6A synthase: cobF (NEF64_06510).
Step 7: Precorrin 6X => Precorrin 6Y. Precorrin 6Y + NADP+ <=> Precorrin 6X + NADPH + H+ (R05150, EC 1.3.1.54). Catalysed by precorrin-6A/cobalt-precorrin-6A reductase: NEF64_06480.
Step 8: Precorrin 6Y => Precorrin 8X. 2 S-Adenosyl-L-methionine + Precorrin 6Y <=> 2 S-Adenosyl-L-homocysteine + Precorrin 8X + CO2 (R05149, EC 2.1.1.132). Catalysed by precorrin-6B C5,15-methyltransferase / cobalt-precorrin-6B C5,C15-methyltransferase: cbiE (NEF64_06485).
Step 9: Precorrin 8X <=> Hydrogenobyrinate (R05177, EC 5.4.99.61). Catalysed by precorrin-8X/cobalt-precorrin-8 methylmutase: NEF64_06465.
Step 10: Hydrogenobyrinate => Hydrogenobyrinate a,c diamide. Hydrogenobyrinate + 2 L-Glutamine + 2 ATP + 2 H2O <=> Hydrogenobyrinate a,c diamide + 2 Orthophosphate + 2 L-Glutamate + 2 ADP (R05224, EC 6.3.5.9). Catalysed by cobyrinic acid a,c-diamide synthase: NEF64_06500.
Step 11: Hydrogenobyrinate a,c diamide => Cob(II)yrinate a,c diamide. Hydrogenobyrinate a,c diamide + Cobalt ion + ATP + H2O <=> Cob(II)yrinate a,c diamide + Orthophosphate + ADP + H+ (R05227, EC 6.6.1.2). Catalysed by cobaltochelatase CobN: cobN (NEF64_06455); cobaltochelatase CobS: cobS (NEF64_17410); cobaltochelatase CobT: cobT (NEF64_17415).

Reaction sequence 2 (genes listed for only part of it):
Step 1: Uroporphyrinogen III => Precorrin 2. Reaction R03194 (cobA), as in step 1 of reaction sequence 1.
Step 2: Precorrin 2 => Sirohydrochlorin. Reaction R03947. No gene is listed for this step.
Step 3: Sirohydrochlorin => Cobalt-sirohydrochlorin. Reaction R05807. No gene is listed for this step.
Step 4: Cobalt-sirohydrochlorin => Cobalt-factor III. Cobalt-sirohydrochlorin + S-Adenosyl-L-methionine <=> Cobalt-factor III + S-Adenosyl-L-homocysteine (R05808, EC 2.1.1.151). Catalysed by precorrin-2/cobalt-factor-2 C20-methyltransferase: cobI.
Step 5: Cobalt-factor III => Cobalt-precorrin 4. S-Adenosyl-L-methionine + Cobalt-factor III + Reduced acceptor <=> S-Adenosyl-L-homocysteine + Cobalt-precorrin 4 + Acceptor (R11580, EC 2.1.1.272). Catalysed by precorrin-3B C17-methyltransferase / cobalt-factor III methyltransferase: cobJ.
Step 6: Cobalt-precorrin 4 => Cobalt-precorrin 5A. Cobalt-precorrin 4 + S-Adenosyl-L-methionine <=> Cobalt-precorrin 5A + S-Adenosyl-L-homocysteine (R05810, EC 2.1.1.271). Catalysed by precorrin-4/cobalt-precorrin-4 C11-methyltransferase: cobM.
Step 7: Cobalt-precorrin 5A => Cobalt-precorrin 5B. Cobalt-precorrin 5A + H2O <=> Cobalt-precorrin 5B + Acetaldehyde (R07772, EC 3.7.1.12). Catalysed by cobalt-precorrin 5A hydrolase: NEF64_06490.
Step 8: Cobalt-precorrin 5B => Cobalt-precorrin 6. Reaction R07773. No gene is listed for this step.
Step 9: Cobalt-precorrin 6 => Cobalt-dihydro-precorrin 6. Cobalt-precorrin 6 + NADH + H+ <=> Cobalt-dihydro-precorrin 6 + NAD+ (R05812, EC 1.3.1.106). Catalysed by precorrin-6A/cobalt-precorrin-6A reductase: NEF64_06480.
Step 10: Cobalt-dihydro-precorrin 6 => Cobalt-precorrin 7. Cobalt-dihydro-precorrin 6 + S-Adenosyl-L-methionine <=> Cobalt-precorrin 7 + S-Adenosyl-L-homocysteine + CO2 (R07774, EC 2.1.1.196). Catalysed by precorrin-6B C5,15-methyltransferase / cobalt-precorrin-6B C5,C15-methyltransferase: cbiE.
Step 11: Cobalt-precorrin 7 => Cobalt-precorrin 8. Cobalt-precorrin 7 + S-Adenosyl-L-methionine <=> Cobalt-precorrin 8 + S-Adenosyl-L-homocysteine (R07775, EC 2.1.1.289). Catalysed by precorrin-6B C5,15-methyltransferase / cobalt-precorrin-6B C5,C15-methyltransferase: cbiE.
Step 12: Cobalt-precorrin 8 <=> Cobyrinate (R05814, EC 5.4.99.60). Catalysed by precorrin-8X/cobalt-precorrin-8 methylmutase: NEF64_06465.
Step 13: Cobyrinate => Cob(II)yrinate a,c diamide. Cobyrinate + 2 L-Glutamine + 2 ATP + 2 H2O <=> Cob(II)yrinate a,c diamide + 2 L-Glutamate + 2 ADP + 2 Orthophosphate (R05815, EC 6.3.5.11). Catalysed by cobyrinic acid a,c-diamide synthase: NEF64_06500.

Reaction sequence 3 (genes listed for only part of it):
Step 1: L-Glutamate => L-Glutamyl-tRNA(Glu). tRNA(Glu) + L-Glutamate + ATP <=> L-Glutamyl-tRNA(Glu) + Diphosphate + AMP (R05578, EC 6.1.1.17). Catalysed by glutamyl-tRNA synthetase: gltX (NEF64_01585), gltX (NEF64_06425).
Step 2: L-Glutamyl-tRNA(Glu) => (S)-4-Amino-5-oxopentanoate. Reaction R04109. No gene is listed for this step.
Step 3: (S)-4-Amino-5-oxopentanoate => 5-Aminolevulinate. Reaction R02272. No gene is listed for this step.
Step 4: 5-Aminolevulinate => Porphobilinogen. 2 5-Aminolevulinate <=> Porphobilinogen + 2 H2O (R00036, EC 4.2.1.24). Catalysed by porphobilinogen synthase: hemB (NEF64_07185).
Step 5: Porphobilinogen => Hydroxymethylbilane. 4 Porphobilinogen + H2O <=> Hydroxymethylbilane + 4 Ammonia (R00084, EC 2.5.1.61). Catalysed by hydroxymethylbilane synthase: hemC (NEF64_01160).
Step 6: Hydroxymethylbilane => Uroporphyrinogen III. Reaction R03165. No gene is listed for this step.
Step 7: Uroporphyrinogen III => Coproporphyrinogen III. Uroporphyrinogen III <=> Coproporphyrinogen III + 4 CO2 (R03197, EC 4.1.1.37). Catalysed by uroporphyrinogen decarboxylase: hemE (NEF64_01340).
Step 8: Coproporphyrinogen III => Protoporphyrinogen IX. Coproporphyrinogen III + Oxygen <=> Protoporphyrinogen IX + 2 CO2 + 2 H2O (R03220, EC 1.3.3.3). Catalysed by coproporphyrinogen III oxidase: hemF (NEF64_04995). Alternatively: Coproporphyrinogen III + 2 S-Adenosyl-L-methionine <=> Protoporphyrinogen IX + 2 CO2 + 2 L-Methionine + 2 5'-Deoxyadenosine (R06895, EC 1.3.98.3). Catalysed by oxygen-independent coproporphyrinogen III oxidase: NEF64_12265.
Step 9: Protoporphyrinogen IX => Protoporphyrin. Protoporphyrinogen IX + 3 Acceptor <=> Protoporphyrin + 3 Reduced acceptor (R12605, EC 1.3.99.-). Catalysed by protoporphyrinogen IX oxidase: NEF64_01335.
Step 10: Protoporphyrin => Heme. Protoporphyrin + Fe2+ <=> Heme + 2 H+ (R00310, EC 4.98.1.1). Catalysed by protoporphyrin/coproporphyrin ferrochelatase: hemH (NEF64_02895).

Reaction sequence 4 (genes listed for only part of it):
Step 1: Cob(II)yrinate a,c diamide => Adenosyl cobyrinate a,c diamide. 2 ATP + 2 Cob(II)yrinate a,c diamide + [Reduced NADPH---hemoprotein reductase] <=> 2 Triphosphate + 2 Adenosyl cobyrinate a,c diamide + [Oxidized NADPH---hemoprotein reductase] (R12184, EC 2.5.1.17). Catalysed by cob(I)alamin adenosyltransferase: NEF64_00095; cob(I)alamin adenosyltransferase: cobO (NEF64_11390).
Step 2: Adenosyl cobyrinate a,c diamide => Adenosyl cobyrinate hexaamide. Adenosyl cobyrinate a,c diamide + 4 L-Glutamine + 4 ATP + 4 H2O <=> Adenosyl cobyrinate hexaamide + 4 L-Glutamate + 4 Orthophosphate + 4 ADP (R05225, EC 6.3.5.10). Catalysed by adenosylcobyric acid synthase: NEF64_11350.
Step 3: Adenosyl cobyrinate hexaamide => Adenosyl cobinamide. ATP + Adenosyl cobyrinate hexaamide + (R)-1-Aminopropan-2-ol <=> ADP + Orthophosphate + Adenosyl cobinamide (R07302, EC 6.3.1.10). Catalysed by cobalamin biosynthesis protein CobC: NEF64_11340; adenosylcobinamide-phosphate synthase: cbiB (NEF64_11345).
Step 4: Adenosyl cobinamide => Adenosyl cobinamide phosphate. Adenosyl cobinamide + ATP <=> Adenosyl cobinamide phosphate + ADP (R05221, EC 2.7.1.156). Catalysed by adenosylcobinamide kinase / adenosylcobinamide-phosphate guanylyltransferase: cobU (NEF64_11335). Alternatively: Adenosyl cobinamide + GTP <=> Adenosyl cobinamide phosphate + GDP (R06558, EC 2.7.1.156). Catalysed by adenosylcobinamide kinase / adenosylcobinamide-phosphate guanylyltransferase: cobU.
- Alternative to steps 3-4: Adenosyl cobyrinate hexaamide => Adenosyl cobinamide phosphate. Adenosyl cobyrinate hexaamide + D-1-Aminopropan-2-ol O-phosphate + ATP <=> Adenosyl cobinamide phosphate + ADP + Orthophosphate (R06529, EC 6.3.1.10). Catalysed by cobalamin biosynthesis protein CobC: NEF64_11340; adenosylcobinamide-phosphate synthase: cbiB.
Step 5: Adenosyl cobinamide phosphate => Adenosine-GDP-cobinamide. Adenosyl cobinamide phosphate + GTP <=> Adenosine-GDP-cobinamide + Diphosphate (R05222, EC 2.7.7.62). Catalysed by adenosylcobinamide kinase / adenosylcobinamide-phosphate guanylyltransferase: cobU.
Step 6: New starting compound: Dimethylbenzimidazole => N1-(5-Phospho-alpha-D-ribosyl)-5,6-dimethylbenzimidazole. Nicotinate D-ribonucleotide + Dimethylbenzimidazole <=> Nicotinate + N1-(5-Phospho-alpha-D-ribosyl)-5,6-dimethylbenzimidazole + H+ (R04148, EC 2.4.2.21). Catalysed by nicotinate-nucleotide--dimethylbenzimidazole phosphoribosyltransferase: cobT (NEF64_11365).
Step 7: N1-(5-Phospho-alpha-D-ribosyl)-5,6-dimethylbenzimidazole => alpha-Ribazole. Reaction R04594. No gene is listed for this step.
Step 8: Adenosine-GDP-cobinamide + alpha-Ribazole => Cobamide coenzyme. Reaction R05223. No gene is listed for this step.

Further reactions:
- Coproporphyrin III => Fe-coproporphyrin III. Fe-coproporphyrin III + 2 H+ <=> Coproporphyrin III + Fe2+ (R11329, EC 4.99.1.9). Catalysed by protoporphyrin/coproporphyrin ferrochelatase: hemH.
- Glycine => 5-Aminolevulinate. Succinyl-CoA + Glycine <=> 5-Aminolevulinate + CoA + CO2 (R00830, EC 2.3.1.37). Catalysed by 5-aminolevulinate synthase: hemA (NEF64_02385).
- Cob(I)yrinate a,c diamide => Adenosyl cobyrinate a,c diamide. Cob(I)yrinate a,c diamide + ATP <=> Adenosyl cobyrinate a,c diamide + Triphosphate (R05220, EC 2.5.1.17). Catalysed by cob(I)alamin adenosyltransferase: NEF64_00095; cob(I)alamin adenosyltransferase: cobO.
- Uroporphyrinogen I => Coproporphyrinogen I. Uroporphyrinogen I <=> Coproporphyrinogen I + 4 CO2 (R04972, EC 4.1.1.37). Catalysed by uroporphyrinogen decarboxylase: hemE.
- Protoporphyrin => Magnesium protoporphyrin. ATP + Protoporphyrin + Magnesium cation + H2O <=> ADP + Orthophosphate + Magnesium protoporphyrin + 2 H+ (R03877, EC 6.6.1.1). Catalysed by magnesium chelatase subunit D: NEF64_07770; magnesium chelatase subunit I: NEF64_07765.
- Chlorophyllide => Chlorophyll a. Chlorophyllide + Phytyl diphosphate <=> Chlorophyll a + Diphosphate (R06284, EC 2.5.1.62). Catalysed by chlorophyll/bacteriochlorophyll a synthase: chlG (NEF64_07805).
- 3-Vinylbacteriochlorophyllide a => 3-Hydroxyethylbacteriochlorophyllide a. 3-Vinylbacteriochlorophyllide a + H2O <=> 3-Hydroxyethylbacteriochlorophyllide a (R09054, EC 4.2.1.165). Catalysed by 3-vinyl bacteriochlorophyllide hydratase: bchF (NEF64_07790).
- Bacteriochlorophyllide b => Geranylgeranyl bacteriochlorophyllide b. Bacteriochlorophyllide b + Geranylgeranyl diphosphate <=> Geranylgeranyl bacteriochlorophyllide b + Diphosphate (R11517, EC 2.5.1.133). Catalysed by chlorophyll/bacteriochlorophyll a synthase: chlG.
- Geranylgeranyl bacteriochlorophyllide b => Bacteriochlorophyll b. Geranylgeranyl bacteriochlorophyllide b + 3 NADPH + 3 H+ <=> Bacteriochlorophyll b + 3 NADP+ (R11518, EC 1.3.1.111). Catalysed by geranylgeranyl diphosphate/geranylgeranyl-bacteriochlorophyllide a reductase: NEF64_07815.
- Bacteriochlorophyllide a => Geranylgeranyl bacteriochlorophyllide a. Geranylgeranyl diphosphate + Bacteriochlorophyllide a <=> Geranylgeranyl bacteriochlorophyllide a + Diphosphate (R11514, EC 2.5.1.133). Catalysed by chlorophyll/bacteriochlorophyll a synthase: chlG.
- Geranylgeranyl bacteriochlorophyllide a => Bacteriochlorophyll a. Bacteriochlorophyll a + 3 NADP+ <=> Geranylgeranyl bacteriochlorophyllide a + 3 NADPH + 3 H+ (R11226, EC 1.3.1.111). Catalysed by geranylgeranyl diphosphate/geranylgeranyl-bacteriochlorophyllide a reductase: NEF64_07815.
- Chlorophyllide => 3-Hydroxyethylchlorophyllide a. Chlorophyllide + H2O <=> 3-Hydroxyethylchlorophyllide a (R09059, EC 4.2.1.165). Catalysed by 3-vinyl bacteriochlorophyllide hydratase: bchF.
- Chlorophyllide b => Chlorophyll b. Chlorophyllide b + Phytyl diphosphate <=> Chlorophyll b + Diphosphate (R09067, EC 2.5.1.62). Catalysed by chlorophyll/bacteriochlorophyll a synthase: chlG.
- Fe2+ => Fe3+. Oxygen + 4 Fe2+ + 4 H+ <=> 4 Fe3+ + 2 H2O (R00078, EC 1.16.3.1). Catalysed by bacterioferritin: bfr (NEF64_05785).
- Heme => Heme O. Heme + H2O + trans,trans-Farnesyl diphosphate <=> Heme O + Diphosphate (R07411, EC 2.5.1.141). Catalysed by heme o synthase: NEF64_03135.
- Heme O => Heme A. Heme O + H2O + 2 Acceptor <=> Heme A + 2 Reduced acceptor (R07412, EC 1.17.99.9). Catalysed by heme a synthase: NEF64_11830.
- Cob(I)alamin => Cobamide coenzyme. ATP + Cob(I)alamin <=> Triphosphate + Cobamide coenzyme (R01492, EC 2.5.1.17). Catalysed by cob(I)alamin adenosyltransferase: NEF64_00095; cob(I)alamin adenosyltransferase: cobO.
- Cobinamide => Adenosyl cobinamide. ATP + Cobinamide <=> Triphosphate + Adenosyl cobinamide (R07268, EC 2.5.1.17). Catalysed by cob(I)alamin adenosyltransferase: NEF64_00095; cob(I)alamin adenosyltransferase: cobO.

This pathway is Porphyrin metabolism - Sphingomonas aerolata.
KEGG pathway saer00860
Class: Metabolism > Metabolism of cofactors and vitamins

Porphyrins are a group of chemical compounds with the backbone ring structure consisting of four linked pyrrole units. Metal complexes of porphyrins, as well as those of corrinoids with the one-carbon shorter ring structure, play important biological roles. They include iron-containing heme, magnesium-containing chlorophyll, nickel-containing coenzyme F430 and cobalt-containing cobamide (such as vitamin B12 coenzyme) as shown in this map.

Modules complete in this genome:
- Cobalamin biosynthesis, aerobic, uroporphyrinogen III => precorrin 2 => cobyrinate a,c-diamide (M00925)
